Various types of N-glycan biosynthesis in Acyrthosiphon pisum
Subsystem of Path2Models BMID000000140327, a genome-scale metabolic model of Acyrthosiphon pisum. It holds 16 reactions and 24 genes.
The model assigns no subsystems; reactions are grouped by the KEGG pathway of their KEGG reaction, so a group may be only a fragment of its pathway. Arrows are two-way because the pipeline did not curate directions.

1. R05984_c (MNXR16408_i), EC 3.2.1.114
   2 H2O + MNXM9313 ⇌ 2 D-mannopyranose + MNXM7900  (intracellular)
   Genes: alpha-Man-IIa

2. MNXR59986_i, EC 2.4.1.143
   UDP + MNXM4136 ⇌ UDP-N-acetyl-alpha-D-glucosamine(2-) + MNXM7900  (intracellular)
   Genes: LOC100159651

3. MNXR59988_i, EC 2.4.1.145
   UDP + MNXM9270 ⇌ MNXM4136 + UDP-N-acetyl-alpha-D-glucosamine(2-)  (intracellular)
   Genes: LOC100162885

4. MNXR59989_i, EC 2.4.1.68
   GDP-beta-L-fucose(2-) + MNXM4136 ⇌ GDP(2-) + MNXM9279  (intracellular)
   Genes: LOC100160201 or LOC100163054 or LOC100166386 or LOC100166412 or LOC100166593 or LOC100168928

5. glycosyl transferase family 1 protein (MNXR60021_i), EC 2.4.1.131
   GDP-alpha-D-mannose + MNXM9326 ⇌ GDP(2-) + (alpha-D-Mannosyl)4-beta-D-mannosyl-diacetylchitobiosyldiphosphodolichol  (intracellular)
   Genes: Alg11

6. GDPmannose:glycolipid 1,3-alpha-D-mannosyltransferase (MNXR59757_i), EC 2.4.1.132
   GDP(2-) + alpha-D-Mannosyl-beta-D-mannosyl-diacetylchitobiosyldiphosphodolichol ⇌ beta-D-Mannosyldiacetylchitobiosyldiphosphodolichol + GDP-alpha-D-mannose  (intracellular)
   Genes: Alg2

7. GDPmannose:chitobiosyldiphosphodolichol beta-D-mannosyltransferase (MNXR59659_i), EC 2.4.1.142
   GDP(2-) + beta-D-Mannosyldiacetylchitobiosyldiphosphodolichol ⇌ N,N'-Diacetylchitobiosyldiphosphodolichol + GDP-alpha-D-mannose  (intracellular)
   Genes: Alg1

8. UDP-N-acetyl-D-glucosamine:N-acetyl-D-glucosaminyl diphosphodolichol N-acetyl-D-glucosaminyltransferase (MNXR59657_i), EC 2.4.1.141
   H(+) + UDP + N,N'-Diacetylchitobiosyldiphosphodolichol ⇌ UDP-N-acetyl-alpha-D-glucosamine(2-) + N-Acetyl-D-glucosaminyldiphosphodolichol  (intracellular)
   Genes: Alg13

9. R05983_c (MNXR59985_i), EC 2.4.1.101
   UDP + MNXM9313 ⇌ UDP-N-acetyl-alpha-D-glucosamine(2-) + MNXM9328  (intracellular)
   Genes: LOC100160307

10. R05982_c (MNXR16406_i), EC 3.2.1.113
   4 H2O + MNXM6479 ⇌ 4 D-mannopyranose + MNXM9328  (intracellular)
   Genes: alpha-Man-Ib or alpha-Man-Ia

11. alpha 1,2-mannosyloligosaccharide alpha-D-mannohydrolase (MNXR16845_i), EC 3.2.1.113
   H2O + MNXM6479 ⇌ D-mannopyranose + MNXM7899  (intracellular)
   Genes: alpha-Man-Ib or alpha-Man-Ia

12. GDP-mannose:glycolipid 1,2-alpha-D-mannosyltransferase (MNXR60020_i), EC 2.4.1.131
   GDP-alpha-D-mannose + MNXM9296 ⇌ GDP(2-) + MNXM9326  (intracellular)
   Genes: Alg11

13. GDP-D-mannose:D-Man-alpha-(1->3)-D-Man-beta-(1->4)-D-GlcNAc-beta-(1->4)-D-GlcNAc-diphosphodolichol alpha-6-mannosyltransferase (MNXR60052_i), EC 2.4.1.257
   GDP(2-) + MNXM9296 ⇌ alpha-D-Mannosyl-beta-D-mannosyl-diacetylchitobiosyldiphosphodolichol + GDP-alpha-D-mannose  (intracellular)
   Genes: Alg2

14. R05976_c (MNXR36248_i), EC 2.4.99.18
   Dolichyl diphosphate + MNXM9288 ⇌ Protein asparagine + MNXM9308  (intracellular)
   Genes: Stt3B or Stt3A or Dad1 or Ostgamma or OstDelta or Ost48

15. MNXR36298_i, EC 2.4.1.260
   Dolichyl phosphate + MNXM9273 ⇌ Dolichyl phosphate D-mannose + MNXM9265  (intracellular)
   Genes: Alg12

16. R06261_c (MNXR36299_i), EC 2.4.1.261
   Dolichyl phosphate D-mannose + MNXM9273 ⇌ (alpha-D-Mannosyl)8-beta-D-mannosyl-diacetylchitobiosyldiphosphodolichol + Dolichyl phosphate  (intracellular)
   Genes: 100161002